# Lipid metabolism > fatty acid biosynthesis > mitochondrial fatty acid synthase (mtFAS) system > enoyl-ACP reductase (mtER)

Organism: Triticum dicoccoides
Source: MapMan bin assignment (PLAZA 5.0)

Genes assigned to this bin (2):
- LOC119301042 (enoyl-[acyl-carrier-protein] reductase, mitochondrial-like)
- LOC119308559 (enoyl-[acyl-carrier-protein] reductase, mitochondrial-like)

Identifier: 5.1.5.7
Parent bin: Lipid metabolism > fatty acid biosynthesis > mitochondrial fatty acid synthase (mtFAS) system
